One subsystem of AGORA2 Bifidobacterium adolescentis ERR2230053, a genome-scale metabolic model of Bifidobacterium adolescentis ERR2230053, version 2.01: 44 reactions and 37 genes.

1. Adenylate Kinase, EC 2.7.4.3
   AMP + ATP <=> 2 ADP  (cytosol)
   Genes: ERR2230053.contigs.RAST.CDS.3110

2. adenylate kinase (Inorganic triphosphate), EC 2.7.4.3
   AMP + triphosphate(5-) <=> ADP + Diphosphate  (cytosol)
   Genes: ERR2230053.contigs.RAST.CDS.3110

3. Adenylate Cyclase, EC 4.6.1.1
   ATP => 3,5-cyclic AMP(1-) + Diphosphate  (cytosol)
   Genes: (ERR2230053.contigs.RAST.CDS.3435 or ERR2230053.contigs.RAST.CDS.3187 or ERR2230053.contigs.RAST.CDS.3188 or ERR2230053.contigs.RAST.CDS.182) or (ERR2230053.contigs.RAST.CDS.3187 or ERR2230053.contigs.RAST.CDS.3435 or ERR2230053.contigs.RAST.CDS.3188 or ERR2230053.contigs.RAST.CDS.182)

4. ADPribose Diphosphatase, EC 3.6.1.13
   ADPribose + H2O => AMP + 2 H+ + alpha-D-Ribose 5-phosphate  (cytosol)
   Genes: ERR2230053.contigs.RAST.CDS.1665 or ERR2230053.contigs.RAST.CDS.2126 or ERR2230053.contigs.RAST.CDS.299 or ERR2230053.contigs.RAST.CDS.1882 or ERR2230053.contigs.RAST.CDS.999

5. Adenylosuccinate Synthase, EC 6.3.4.4
   L-aspartate + GTP + IMP => N6-(1,2-Dicarboxyethyl)-AMP + GDP + 2 H+ + phosphate  (cytosol)
   Genes: ERR2230053.contigs.RAST.CDS.3410 or ERR2230053.contigs.RAST.CDS.869

6. 3, 5-Bisphosphate Nucleotidase, EC 3.1.3.7, 3.1.3.97
   H2O + adenosine 3,5-bismonophosphate(4-) => AMP + phosphate  (cytosol)

7. ATPcytidine 5-Phosphotransferase, EC 2.7.1.213, 2.7.1.48
   ATP + Cytidine => ADP + CMP + H+  (cytosol)
   Genes: ERR2230053.contigs.RAST.CDS.2814

8. cytidine kinase (GTP), EC 2.7.1.213, 2.7.1.48
   Cytidine + GTP => CMP + GDP + H+  (cytosol)
   Genes: ERR2230053.contigs.RAST.CDS.2814

9. ITPcytidine 5-phosphotransferase, EC 2.7.4.14
   Cytidine + ITP(3-) => CMP + H+ + IDP(3-)  (cytosol)
   Genes: ERR2230053.contigs.RAST.CDS.2264 or ERR2230053.contigs.RAST.CDS.142

10. Cytidylate Kinase (CMP), EC 2.7.4.14, 2.7.4.25
   ATP + CMP <=> ADP + CDP  (cytosol)
   Genes: ERR2230053.contigs.RAST.CDS.142 or ERR2230053.contigs.RAST.CDS.2264

11. Nucleoside-Diphosphate Kinase (ATP:CDP), EC 2.7.4.6
   ATP + CDP <=> ADP + CTP  (cytosol)

12. dCTP deaminase, EC 3.5.4.13
   CTP + H2O + H+ => Ammonium + UTP  (cytosol)
   Genes: ERR2230053.contigs.RAST.CDS.1621

13. CTP Synthase (NH3), EC 6.3.4.2
   ATP + Ammonium + UTP => ADP + CTP + 2 H+ + phosphate  (cytosol)
   Genes: ERR2230053.contigs.RAST.CDS.2157 or ERR2230053.contigs.RAST.CDS.1492

14. ribonucleoside-triphosphate reductase (CTP), EC 1.17.4.2
   CTP + Reduced thioredoxin => dCTP + H2O + Oxidized thioredoxin  (cytosol)
   Genes: ERR2230053.contigs.RAST.CDS.2472 or ERR2230053.contigs.RAST.CDS.1803 or ERR2230053.contigs.RAST.CDS.855

15. dCTP deaminase, EC 3.5.4.13
   dCTP + H2O + H+ => dUTP + Ammonium  (cytosol)
   Genes: ERR2230053.contigs.RAST.CDS.1621

16. UTPcytidine 5-phosphotransferase, EC 2.7.1.48
   Cytidine + UTP => CMP + H+ + UDP  (cytosol)
   Genes: ERR2230053.contigs.RAST.CDS.2814

17. Nucleoside-Diphosphate Kinase (ATP:UDP), EC 2.7.4.6
   ATP + UDP <=> ADP + UTP  (cytosol)

18. ribonucleoside-triphosphate reductase (UTP), EC 1.17.4.2
   Reduced thioredoxin + UTP => dUTP + H2O + Oxidized thioredoxin  (cytosol)
   Genes: ERR2230053.contigs.RAST.CDS.1803 or ERR2230053.contigs.RAST.CDS.2472 or ERR2230053.contigs.RAST.CDS.855

19. Ribonucleoside-Diphosphate Reductase (CDP), EC 1.17.4.1
   CDP + Reduced thioredoxin => dCDP + H2O + Oxidized thioredoxin  (cytosol)
   Genes: ERR2230053.contigs.RAST.CDS.1338 and ERR2230053.contigs.RAST.CDS.1337 and ERR2230053.contigs.RAST.CDS.1335

20. Cytidylate Kinase (dCMP), EC 2.7.4.13, 2.7.4.14, 2.7.4.25
   ATP + dCMP <=> ADP + dCDP  (cytosol)
   Genes: ERR2230053.contigs.RAST.CDS.2264 or ERR2230053.contigs.RAST.CDS.142

21. Deoxyguanylate Kinase (dGMP:ATP), EC 2.7.4.12, 2.7.4.13, 2.7.4.8
   ATP + dGMP <=> ADP + dGDP  (cytosol)
   Genes: ERR2230053.contigs.RAST.CDS.2902

22. IMP Dehydrogenase, EC 1.1.1.205
   H2O + IMP + NAD+ => H+ + NADH + Xanthosine 5-phosphate  (cytosol)
   Genes: ERR2230053.contigs.RAST.CDS.3002 or ERR2230053.contigs.RAST.CDS.526

23. GMP Synthase, EC 6.3.5.2
   ATP + L-glutamine + H2O + Xanthosine 5-phosphate => AMP + L-glutamate + GMP + 2 H+ + Diphosphate  (cytosol)
   Genes: ERR2230053.contigs.RAST.CDS.35

24. Guanylate Kinase (GMP:ATP), EC 2.7.4.8
   ATP + GMP <=> ADP + GDP  (cytosol)
   Genes: ERR2230053.contigs.RAST.CDS.2902

25. guanylate kinase (GMPdATP), EC 2.7.4.8
   dATP + GMP <=> dADP + GDP  (cytosol)
   Genes: ERR2230053.contigs.RAST.CDS.2902

26. ATP:AMP Phosphotransferase Ec:2.7.4.11
   ATP + dAMP(2-) <=> ADP + dADP  (cytosol)
   Genes: ERR2230053.contigs.RAST.CDS.3110

27. 5-Nucleotidase (GMP), EC 3.1.3.5
   GMP + H2O => Guanosine + phosphate  (cytosol)
   Genes: ERR2230053.contigs.RAST.CDS.1656 or ERR2230053.contigs.RAST.CDS.747

28. Guanosine ribohydrolase, EC 3.2.2.1
   Guanosine + H2O => Guanine + D-ribose  (cytosol)
   Genes: ERR2230053.contigs.RAST.CDS.1999 or ERR2230053.contigs.RAST.CDS.2544 or ERR2230053.contigs.RAST.CDS.815 or ERR2230053.contigs.RAST.CDS.1376

29. 5-Nucleotidase (XMP), EC 3.1.3.5
   H2O + Xanthosine 5-phosphate => phosphate + xanthosine  (cytosol)
   Genes: ERR2230053.contigs.RAST.CDS.747 or ERR2230053.contigs.RAST.CDS.1656

30. Xanthosine hydrolase, EC 3.2.2.8
   H2O + xanthosine => D-ribose + Xanthine  (cytosol)
   Genes: ERR2230053.contigs.RAST.CDS.815 or ERR2230053.contigs.RAST.CDS.1376 or ERR2230053.contigs.RAST.CDS.2544 or ERR2230053.contigs.RAST.CDS.1999

31. Inosine hydrolase, EC 3.2.2.8
   H2O + Inosine => Hypoxanthine + D-ribose  (cytosol)
   Genes: ERR2230053.contigs.RAST.CDS.1999 or ERR2230053.contigs.RAST.CDS.1376 or ERR2230053.contigs.RAST.CDS.815 or ERR2230053.contigs.RAST.CDS.2544

32. Nucleoside-Diphosphate Kinase (ATP:GDP), EC 2.7.4.6
   ATP + GDP <=> ADP + GTP  (cytosol)

33. 5-Nucleotidase (dAMP), EC 3.1.3.5, 3.1.3.89
   dAMP(2-) + H2O => 2-deoxyadenosine + phosphate  (cytosol)
   Genes: ERR2230053.contigs.RAST.CDS.1656 or ERR2230053.contigs.RAST.CDS.747

34. 5-Nucleotidase (AMP), EC 3.1.3.5
   AMP + H2O => Adenosine + phosphate  (cytosol)
   Genes: ERR2230053.contigs.RAST.CDS.747 or ERR2230053.contigs.RAST.CDS.1656

35. 5-Nucleotidase (dGMP), EC 3.1.3.5, 3.1.3.89
   dGMP + H2O => Deoxyguanosine + phosphate  (cytosol)
   Genes: ERR2230053.contigs.RAST.CDS.1656 or ERR2230053.contigs.RAST.CDS.747

36. Ribonucleoside-Diphosphate Reductase (ADP), EC 1.17.4.1
   ADP + Reduced thioredoxin => dADP + H2O + Oxidized thioredoxin  (cytosol)
   Genes: ERR2230053.contigs.RAST.CDS.1335 and ERR2230053.contigs.RAST.CDS.1337 and ERR2230053.contigs.RAST.CDS.1338

37. Ribonucleoside-Diphosphate Reductase (GDP), EC 1.17.4.1
   GDP + Reduced thioredoxin => dGDP + H2O + Oxidized thioredoxin  (cytosol)
   Genes: ERR2230053.contigs.RAST.CDS.1338 and ERR2230053.contigs.RAST.CDS.1335 and ERR2230053.contigs.RAST.CDS.1337

38. Ribonucleoside-Diphosphate Reductase (UDP), EC 1.17.4.1
   Reduced thioredoxin + UDP => dUDP + H2O + Oxidized thioredoxin  (cytosol)
   Genes: ERR2230053.contigs.RAST.CDS.1335 and ERR2230053.contigs.RAST.CDS.1337 and ERR2230053.contigs.RAST.CDS.1338

39. ribonucleoside-triphosphate reductase (ATP), EC 1.17.4.2
   ATP + Reduced thioredoxin => dATP + H2O + Oxidized thioredoxin  (cytosol)
   Genes: ERR2230053.contigs.RAST.CDS.855 or ERR2230053.contigs.RAST.CDS.1803 or ERR2230053.contigs.RAST.CDS.2472

40. ribonucleoside-triphosphate reductase (GTP), EC 1.17.4.2
   GTP + Reduced thioredoxin => dGTP + H2O + Oxidized thioredoxin  (cytosol)
   Genes: ERR2230053.contigs.RAST.CDS.855 or ERR2230053.contigs.RAST.CDS.1803 or ERR2230053.contigs.RAST.CDS.2472

41. Thymidylate Synthase, EC 2.1.1.45
   dUMP + 5,10-Methylenetetrahydrofolate => 7,8-Dihydrofolate + dTMP  (cytosol)
   Genes: ERR2230053.contigs.RAST.CDS.3064 or ERR2230053.contigs.RAST.CDS.119

42. DTMP Kinase, EC 2.7.4.12, 2.7.4.13, 2.7.4.9
   ATP + dTMP => ADP + dTDP  (cytosol)
   Genes: ERR2230053.contigs.RAST.CDS.3296

43. Nucleoside-Diphosphate Kinase (ATP:dTDP), EC 2.7.4.6
   ATP + dTDP <=> ADP + dTTP  (cytosol)

44. UMP Kinase, EC 2.7.4.14, 2.7.4.22, 2.7.4.4
   ATP + UMP <=> ADP + UDP  (cytosol)

Genes: ERR2230053.contigs.RAST.CDS.3110, ERR2230053.contigs.RAST.CDS.3435, ERR2230053.contigs.RAST.CDS.3187, ERR2230053.contigs.RAST.CDS.3188, ERR2230053.contigs.RAST.CDS.182, ERR2230053.contigs.RAST.CDS.1665, ERR2230053.contigs.RAST.CDS.2126, ERR2230053.contigs.RAST.CDS.299, ERR2230053.contigs.RAST.CDS.1882, ERR2230053.contigs.RAST.CDS.999, ERR2230053.contigs.RAST.CDS.3410, ERR2230053.contigs.RAST.CDS.869, ERR2230053.contigs.RAST.CDS.2157, ERR2230053.contigs.RAST.CDS.1492, ERR2230053.contigs.RAST.CDS.2814, ERR2230053.contigs.RAST.CDS.2264, ERR2230053.contigs.RAST.CDS.142, ERR2230053.contigs.RAST.CDS.1621, ERR2230053.contigs.RAST.CDS.2902, ERR2230053.contigs.RAST.CDS.3296, ERR2230053.contigs.RAST.CDS.35, ERR2230053.contigs.RAST.CDS.1999, ERR2230053.contigs.RAST.CDS.2544, ERR2230053.contigs.RAST.CDS.815, ERR2230053.contigs.RAST.CDS.1376, ERR2230053.contigs.RAST.CDS.3002, ERR2230053.contigs.RAST.CDS.526, ERR2230053.contigs.RAST.CDS.747, ERR2230053.contigs.RAST.CDS.1656, ERR2230053.contigs.RAST.CDS.1335, ERR2230053.contigs.RAST.CDS.1337, ERR2230053.contigs.RAST.CDS.1338, ERR2230053.contigs.RAST.CDS.855, ERR2230053.contigs.RAST.CDS.1803, ERR2230053.contigs.RAST.CDS.2472, ERR2230053.contigs.RAST.CDS.3064, ERR2230053.contigs.RAST.CDS.119

Subsystem: Nucleotide interconversion